Transport in unclassified Porphyromonas (metagenomic species pangenome msp_1600)
Subsystem of Gut microbiome atlas model msp_1600, a genome-scale metabolic model of unclassified Porphyromonas (metagenomic species pangenome msp_1600). It holds 137 reactions.
The model file names no subsystems; reactions are grouped by the subsystem or pathway that their identifiers have in BiGG, VMH, KEGG or MetaCyc, so a group may be only a fragment of its pathway.

- Cl- [boundary] <-> Cl- [cytosol]. t_Cl, no gene assigned.
- Sulfate [boundary] <-> Sulfate [cytosol]. t_Sulfate, no gene assigned.
- Cu2+ [boundary] <-> Cu2+ [cytosol]. t_Cu2+, no gene assigned.
- Mg [boundary] <-> Mg [cytosol]. t_Mg, no gene assigned.
- Ca2+ [boundary] <-> Ca2+ [cytosol]. t_Ca2+, no gene assigned.
- NH3 [boundary] <-> NH3 [cytosol]. t_NH3, no gene assigned.
- H2O [boundary] <-> H2O [cytosol]. t_H2O, no gene assigned.
- Biomass [boundary] <-> Biomass [cytosol]. t_Biomass, no gene assigned.
- Butyrate [boundary] <-> Butyrate [cytosol]. t_Butyrate, no gene assigned.
- D-Lactate [boundary] <-> D-Lactate [cytosol]. t_D-Lactate, no gene assigned.
- Ethanol [boundary] <-> Ethanol [cytosol]. t_Ethanol, no gene assigned.
- Formate [boundary] <-> Formate [cytosol]. t_Formate, no gene assigned.
- H2 [boundary] <-> H2 [cytosol]. t_H2, no gene assigned.
- L-Lactate [boundary] <-> L-Lactate [cytosol]. t_L-Lactate, no gene assigned.
- Phosphate [boundary] <-> Phosphate [cytosol]. t_Phosphate, no gene assigned.
- O2 [boundary] <-> O2 [cytosol]. t_O2, no gene assigned.
- D-Glucose [boundary] <-> D-Glucose [cytosol]. t_D-Glucose, no gene assigned.
- CO2 [boundary] <-> CO2 [cytosol]. t_CO2, no gene assigned.
- Acetate [boundary] <-> Acetate [cytosol]. t_Acetate, no gene assigned.
- Succinate [boundary] <-> Succinate [cytosol]. t_Succinate, no gene assigned.
- H2S [boundary] <-> H2S [cytosol]. t_H2S, no gene assigned.
- Fe2+ [boundary] <-> Fe2+ [cytosol]. t_Fe2, no gene assigned.
- fe3 [boundary] <-> fe3 [cytosol]. t_fe3, no gene assigned.
- Acetaldehyde [boundary] <-> Acetaldehyde [cytosol]. t_Acetaldehyde, no gene assigned.
- Adenosine [boundary] <-> Adenosine [cytosol]. t_Adenosine, no gene assigned.
- AMP [boundary] <-> AMP [cytosol]. t_AMP, no gene assigned.
- Amylotriose [boundary] <-> Amylotriose [cytosol]. t_Amylotriose, no gene assigned.
- BIOT [boundary] <-> BIOT [cytosol]. t_BIOT, no gene assigned.
- Choline [boundary] <-> Choline [cytosol]. t_Choline, no gene assigned.
- Cytidine [boundary] <-> Cytidine [cytosol]. t_Cytidine, no gene assigned.
- D-Alanine [boundary] <-> D-Alanine [cytosol]. t_DAlanine, no gene assigned.
- Deoxyadenosine [boundary] <-> Deoxyadenosine [cytosol]. t_Deoxyadenosine, no gene assigned.
- Deoxycytidine [boundary] <-> Deoxycytidine [cytosol]. t_Deoxycytidine, no gene assigned.
- Deoxyguanosine [boundary] <-> Deoxyguanosine [cytosol]. t_Deoxyguanosine, no gene assigned.
- Deoxyinosine [boundary] <-> Deoxyinosine [cytosol]. t_Deoxyinosine, no gene assigned.
- Deoxyuridine [boundary] <-> Deoxyuridine [cytosol]. t_Deoxyuridine, no gene assigned.
- D-Ribose [boundary] <-> D-Ribose [cytosol]. t_DRibose, no gene assigned.
- D-Serine [boundary] <-> D-Serine [cytosol]. t_DSerine, no gene assigned.
- Glycerol [boundary] <-> Glycerol [cytosol]. t_Glycerol, no gene assigned.
- GSH [boundary] <-> GSH [cytosol]. t_GSH, no gene assigned.
- Guanine [boundary] <-> Guanine [cytosol]. t_Guanine, no gene assigned.
- H2S2O3 [boundary] <-> H2S2O3 [cytosol]. t_H2S2O3, no gene assigned.
- Heme [boundary] <-> Heme [cytosol]. t_Heme, no gene assigned.
- Homocysteine [boundary] <-> Homocysteine [cytosol]. t_Homocysteine, no gene assigned.
- HYXN [boundary] <-> HYXN [cytosol]. t_HYXN, no gene assigned.
- Inosine [boundary] <-> Inosine [cytosol]. t_Inosine, no gene assigned.
- L-Alanine [boundary] <-> L-Alanine [cytosol]. t_LAlanine, no gene assigned.
- L-Arginine [boundary] <-> L-Arginine [cytosol]. t_LArginine, no gene assigned.
- L-Asparagine [boundary] <-> L-Asparagine [cytosol]. t_LAsparagine, no gene assigned.
- L-Aspartate [boundary] <-> L-Aspartate [cytosol]. t_LAspartate, no gene assigned.
- L-Cysteine [boundary] <-> L-Cysteine [cytosol]. t_LCysteine, no gene assigned.
- L-Glutamate [boundary] <-> L-Glutamate [cytosol]. t_LGlutamate, no gene assigned.
- L-Glutamine [boundary] <-> L-Glutamine [cytosol]. t_LGlutamine, no gene assigned.
- L-Histidine [boundary] <-> L-Histidine [cytosol]. t_LHistidine, no gene assigned.
- L-Inositol [boundary] <-> L-Inositol [cytosol]. t_LInositol, no gene assigned.
- L-Isoleucine [boundary] <-> L-Isoleucine [cytosol]. t_LIsoleucine, no gene assigned.
- L-Leucine [boundary] <-> L-Leucine [cytosol]. t_LLeucine, no gene assigned.
- L-Lysine [boundary] <-> L-Lysine [cytosol]. t_LLysine, no gene assigned.
- L-Methionine [boundary] <-> L-Methionine [cytosol]. t_LMethionine, no gene assigned.
- L-Phenylalanine [boundary] <-> L-Phenylalanine [cytosol]. t_LPhenylalanine, no gene assigned.
- L-Threonine [boundary] <-> L-Threonine [cytosol]. t_LThreonine, no gene assigned.
- L-Tryptophan [boundary] <-> L-Tryptophan [cytosol]. t_LTryptophan, no gene assigned.
- L-Tyrosine [boundary] <-> L-Tyrosine [cytosol]. t_LTyrosine, no gene assigned.
- L-Valine [boundary] <-> L-Valine [cytosol]. t_LValine, no gene assigned.
- Maltose [boundary] <-> Maltose [cytosol]. t_Maltose, no gene assigned.
- Niacin [boundary] <-> Niacin [cytosol]. t_Niacin, no gene assigned.
- Ornithine [boundary] <-> Ornithine [cytosol]. t_Ornithine, no gene assigned.
- PPi [boundary] <-> PPi [cytosol]. t_PPi, no gene assigned.
- XAN [boundary] <-> XAN [cytosol]. t_XAN, no gene assigned.
- 5'-Deoxyadenosine [boundary] <-> 5'-Deoxyadenosine [cytosol]. t_5Deoxyadenosine, no gene assigned.
- Acetoacetate [boundary] <-> Acetoacetate [cytosol]. t_Acetoacetate, no gene assigned.
- Calomide [boundary] <-> Calomide [cytosol]. t_Calomide, no gene assigned.
- Carnosine [boundary] <-> Carnosine [cytosol]. t_Carnosine, no gene assigned.
- Cbl [boundary] <-> Cbl [cytosol]. t_Cbl, no gene assigned.
- Cys-Gly [boundary] <-> Cys-Gly [cytosol]. t_CysGly, no gene assigned.
- Glycine [boundary] <-> Glycine [cytosol]. t_Glycine, no gene assigned.
- Glycolaldehyde [boundary] <-> Glycolaldehyde [cytosol]. t_Glycolaldehyde, no gene assigned.
- L-Proline [boundary] <-> L-Proline [cytosol]. t_LProline, no gene assigned.
- Maltohexaose [boundary] <-> Maltohexaose [cytosol]. t_Maltohexaose, no gene assigned.
- Methanol [boundary] <-> Methanol [cytosol]. t_Methanol, no gene assigned.
- N-Acetyl-D-glucosamine [boundary] <-> N-Acetyl-D-glucosamine [cytosol]. t_NAcetylDglucosamine, no gene assigned.
- Putrescine [boundary] <-> Putrescine [cytosol]. t_Putrescine, no gene assigned.
- Pyridoxal [boundary] <-> Pyridoxal [cytosol]. t_Pyridoxal, no gene assigned.
- Riboflavin [boundary] <-> Riboflavin [cytosol]. t_Riboflavin, no gene assigned.
- Sorbitol [boundary] <-> Sorbitol [cytosol]. t_Sorbitol, no gene assigned.
- Spermidine [boundary] <-> Spermidine [cytosol]. t_Spermidine, no gene assigned.
- Sucrose [boundary] <-> Sucrose [cytosol]. t_Sucrose, no gene assigned.
- Thiamin [boundary] <-> Thiamin [cytosol]. t_Thiamin, no gene assigned.
- TRHL [boundary] <-> TRHL [cytosol]. t_TRHL, no gene assigned.
- Uracil [boundary] <-> Uracil [cytosol]. t_Uracil, no gene assigned.
- Uridine [boundary] <-> Uridine [cytosol]. t_Uridine, no gene assigned.
- Mn2+ [boundary] <-> Mn2+ [cytosol]. t_Mn2+, no gene assigned.
- Fumarate [boundary] <-> Fumarate [cytosol]. t_Fumarate, no gene assigned.
- Oxidized glutathione [boundary] <-> Oxidized glutathione [cytosol]. t_Oxidized glutathione, no gene assigned.
- Adenine [boundary] <-> Adenine [cytosol]. t_Adenine, no gene assigned.
- Nicotinamide [boundary] <-> Nicotinamide [cytosol]. t_Nicotinamide, no gene assigned.
- Co2+ [boundary] <-> Co2+ [cytosol]. t_Co2+, no gene assigned.
- D-Glutamate [boundary] <-> D-Glutamate [cytosol]. t_D-Glutamate, no gene assigned.
- Chorismate [boundary] <-> Chorismate [cytosol]. t_Chorismate, no gene assigned.
- Folate [boundary] <-> Folate [cytosol]. t_Folate, no gene assigned.
- N-Acetyl-D-mannosamine [boundary] <-> N-Acetyl-D-mannosamine [cytosol]. t_N-Acetyl-D-mannosamine, no gene assigned.
- Siroheme [boundary] <-> Siroheme [cytosol]. t_Siroheme, no gene assigned.
- Menaquinone 7 [boundary] <-> Menaquinone 7 [cytosol]. t_Menaquinone 7, no gene assigned.
- NADH [cytosol] + 5 H+ [cytosol] + Menaquinone 7 [cytosol] -> NAD [cytosol] + mql7 [cytosol] + 4 H+ [extracellularC]. NADH dehydrogenase (menaquinone-7 & 4 protons) (EC 1.6.5.3), no gene assigned.
- NADH [cytosol] + 3 H+ [cytosol] + Menaquinone 7 [cytosol] -> NAD [cytosol] + mql7 [cytosol] + 2 H+ [extracellularC]. NADH dehydrogenase (Menaquinone 7 & 2 protons), no gene assigned.
- 2-Demethylmenaquinone 8 [boundary] <-> 2-Demethylmenaquinone 8 [cytosol]. t_2-Demethylmenaquinone 8, no gene assigned.
- NADH [cytosol] + 2-Demethylmenaquinone 8 [cytosol] + H+ [extracellularC] -> NAD [cytosol] + 2-Demethylmenaquinol 8 [cytosol]. NADH dehydrogenase (demethylmenaquinone-8 & 3 protons) (periplasm) (EC 1.6.5.3), no gene assigned.
- NADH [cytosol] + 3.8 H+ [cytosol] + 2-Demethylmenaquinone 8 [cytosol] -> NAD [cytosol] + 2-Demethylmenaquinol 8 [cytosol] + 2.8 H+ [extracellularC]. NADH dehydrogenase (demethylmenaquinone-8 & 2.8 protons) (EC 1.6.5.3), no gene assigned.
- Menaquinone 8 [boundary] <-> Menaquinone 8 [cytosol]. t_Menaquinone 8, no gene assigned.
- NADH [cytosol] + 4 H+ [cytosol] + Menaquinone 8 [cytosol] -> NAD [cytosol] + Menaquinol 8 [cytosol] + 3 H+ [extracellularC]. NADH dehydrogenase (menaquinone-8 & 3 protons) (periplasm) (EC 1.6.5.3), no gene assigned.
- NADH [cytosol] + 3 H+ [cytosol] + Menaquinone 8 [cytosol] -> NAD [cytosol] + Menaquinol 8 [cytosol] + 2 H+ [extracellularC]. NADH dehydrogenase (menaquinone-8 & 2 protons) (EC 1.6.5.3), no gene assigned.
- Ubiquinone-8 [boundary] <-> Ubiquinone-8 [cytosol]. t_Ubiquinone-8, no gene assigned.
- 2-Oxobutyrate [boundary] <-> 2-Oxobutyrate [cytosol]. t_2-Oxobutyrate, no gene assigned.
- ABEE [boundary] <-> ABEE [cytosol]. t_ABEE, no gene assigned.
- Glycerol-3-phosphate [boundary] <-> Glycerol-3-phosphate [cytosol]. t_Glycerol-3-phosphate, no gene assigned.
- H+ [boundary] <-> H+ [cytosol]. t_H+, no gene assigned.
- indol [boundary] <-> indol [cytosol]. t_indol, no gene assigned.
- Nicotinamide ribonucleotide [boundary] <-> Nicotinamide ribonucleotide [cytosol]. t_Nicotinamide ribonucleotide, no gene assigned.
- PAN [boundary] <-> PAN [cytosol]. t_PAN, no gene assigned.
- Pyridoxal phosphate [boundary] <-> Pyridoxal phosphate [cytosol]. t_Pyridoxal phosphate, no gene assigned.
- Zn2+ [boundary] <-> Zn2+ [cytosol]. t_Zn2+, no gene assigned.
- 1,2-Diacyl-sn-glycerol dioctadecanoyl [boundary] <-> 1,2-Diacyl-sn-glycerol dioctadecanoyl [cytosol]. t_1,2-Diacyl-sn-glycerol dioctadecanoyl, no gene assigned.
- meso-2,6-Diaminopimelate [boundary] <-> meso-2,6-Diaminopimelate [cytosol]. t_meso-2,6-Diaminopimelate, no gene assigned.
- L-Serine [boundary] <-> L-Serine [cytosol]. t_L-Serine, no gene assigned.
- D-Fructose [boundary] <-> D-Fructose [cytosol]. t_D-Fructose, no gene assigned.
- L-Fucose [boundary] <-> L-Fucose [cytosol]. t_L-Fucose, no gene assigned.
- Starch [boundary] <-> Starch [cytosol]. t_Starch, no gene assigned.
- octanoate [boundary] <-> octanoate [cytosol]. t_octanoate, no gene assigned.
- Amylose [boundary] <-> Amylose [cytosol]. t_Amylose, no gene assigned.
- Isovaleric acid [boundary] <-> Isovaleric acid [cytosol]. t_Isovaleric_acid, no gene assigned.
- H2O2 [boundary] <-> H2O2 [cytosol]. t_H2O2, no gene assigned.
- NADH [cytosol] + 4 H+ [cytosol] + Ubiquinone-8 [cytosol] -> NAD [cytosol] + Ubiquinol-8 [cytosol] + 3 H+ [extracellularC]. NADH dehydrogenase (ubiquinone-8 & 3 protons) (periplasm) (EC 1.6.5.3), no gene assigned.
- QH2 [cytosol] -> Q [cytosol] + 2 H+ [extracellularC]. NADH:ubiquinone oxidoreductase (EC 1.6.5.3, 1.6.99.3), no gene assigned.
- NADH [cytosol] + 5 H+ [cytosol] + Ubiquinone-8 [cytosol] -> NAD [cytosol] + Ubiquinol-8 [cytosol] + 4 H+ [extracellularC]. NADH dehydrogenase (ubiquinone-8 & 4 protons) (EC 1.6.5.3), no gene assigned.
- NADH [cytosol] + 5 H+ [cytosol] + methylmenaquinone 7 [cytosol] -> NAD [cytosol] + methymenaquinol 7 [cytosol] + 4 H+ [extracellularC]. NADH dehydrogenase (methylmenaquinone-7 & 4 protons) (EC 1.6.5.3), no gene assigned.
- NADH [cytosol] + 4.5 H+ [cytosol] + Ubiquinone-8 [cytosol] -> NAD [cytosol] + Ubiquinol-8 [cytosol] + 3.5 H+ [extracellularC]. NADH dehydrogenase (ubiquinone-8 & 3.5 protons) (EC 1.6.5.3), no gene assigned.
- Sulfite [boundary] <-> Sulfite [cytosol]. t_Sulfite, no gene assigned.